Lipoprotein biosynthesis (signal peptide cleavage) in Odoribacter splanchnicus DSM 20712

Class: Protein modification. Proteins placed by automatic annotation (unreviewed entries).

Other members. Genes: lspA (Odosp_2485, F9ZCF8)
